Peptidoglycan biosynthesis in Legionella adelaidensis

Class: Cell wall biogenesis. Proteins placed by automatic annotation (unreviewed entries).

Member: D-alanine--D-alanine ligase (EC 6.3.2.4). Genes: ddl (Lade_1087, A0A0W0R5U2)
  2 D-alanine + ATP = D-alanyl-D-alanine + ADP + phosphate + H(+) [RHEA:11224]
Member: UDP-N-acetylmuramate dehydrogenase (EC 1.3.1.98). Genes: murB (Lade_1658, A0A0W0R1N7)
  UDP-N-acetyl-alpha-D-muramate + NADP(+) = UDP-N-acetyl-3-O-(1-carboxyvinyl)-alpha-D-glucosamine + NADPH + H(+) [RHEA:12248]
Member: glutamate racemase (EC 5.1.1.3). Genes: murI (Lade_0204, A0A0W0R3E5)
  L-glutamate = D-glutamate [RHEA:12813]
Member: UDP-N-acetylmuramoyl-L-alanine--D-glutamate ligase (EC 6.3.2.9). Genes: murD (Lade_1090, A0A0W0R5U1)
  UDP-N-acetyl-alpha-D-muramoyl-L-alanine + D-glutamate + ATP = UDP-N-acetyl-alpha-D-muramoyl-L-alanyl-D-glutamate + ADP + phosphate + H(+) [RHEA:16429]
Member: UDP-N-acetylglucosamine 1-carboxyvinyltransferase (EC 2.5.1.7). Genes: murA (Lade_0394, A0A0W0R3T9)
  phosphoenolpyruvate + UDP-N-acetyl-alpha-D-glucosamine = UDP-N-acetyl-3-O-(1-carboxyvinyl)-alpha-D-glucosamine + phosphate [RHEA:18681]
Member: UDP-N-acetylmuramate--L-alanine ligase (EC 6.3.2.8). Genes: murC (Lade_1088, A0A0W0R5Y1)
  UDP-N-acetyl-alpha-D-muramate + L-alanine + ATP = UDP-N-acetyl-alpha-D-muramoyl-L-alanine + ADP + phosphate + H(+) [RHEA:23372]
Member: UDP-N-acetylmuramoyl-L-alanyl-D-glutamate--2,6-diaminopimelate ligase (EC 6.3.2.13). Genes: murE (Lade_0762, A0A0W0R4W9)
  UDP-N-acetyl-alpha-D-muramoyl-L-alanyl-D-glutamate + meso-2,6-diaminopimelate + ATP = UDP-N-acetyl-alpha-D-muramoyl-L-alanyl-gamma-D-glutamyl-meso-2,6-diaminopimelate + ADP + phosphate + H(+) [RHEA:23676]
Member: peptidoglycan glycosyltransferase (EC 2.4.99.28). Genes: pbpC (Lade_2165, A0A0W0R1C2), ponA (Lade_0441, A0A0W0R418), rodA (Lade_0702, A0A0W0R4T7), ftsW (Lade_1089, A0A0W0R5S3)
  [GlcNAc-(1->4)-Mur2Ac(oyl-L-Ala-gamma-D-Glu-L-Lys-D-Ala-D-Ala)](n)-di-trans,octa-cis-undecaprenyl diphosphate + beta-D-GlcNAc-(1->4)-Mur2Ac(oyl-L-Ala-gamma-D-Glu-L-Lys-D-Ala-D-Ala)-di-trans,octa-cis-undecaprenyl diphosphate = [GlcNAc-(1->4)-Mur2Ac(oyl-L-Ala-gamma-D-Glu-L-Lys-D-Ala-D-Ala)](n+1)-di-trans,octa-cis-undecaprenyl diphosphate + di-trans,octa-cis-undecaprenyl diphosphate + H(+) [RHEA:23708]
Member: UDP-N-acetylmuramoyl-tripeptide--D-alanyl-D-alanine ligase (EC 6.3.2.10). Genes: murF (Lade_1092, A0A0W0R5W3)
  D-alanyl-D-alanine + UDP-N-acetyl-alpha-D-muramoyl-L-alanyl-gamma-D-glutamyl-meso-2,6-diaminopimelate + ATP = UDP-N-acetyl-alpha-D-muramoyl-L-alanyl-gamma-D-glutamyl-meso-2,6-diaminopimeloyl-D-alanyl-D-alanine + ADP + phosphate + H(+) [RHEA:28374]
Member: phospho-N-acetylmuramoyl-pentapeptide-transferase (EC 2.7.8.13). Genes: mraY (Lade_1091, A0A0W0R5Q3)
  UDP-N-acetyl-alpha-D-muramoyl-L-alanyl-gamma-D-glutamyl-meso-2,6-diaminopimeloyl-D-alanyl-D-alanine + di-trans,octa-cis-undecaprenyl phosphate = di-trans,octa-cis-undecaprenyl diphospho-N-acetyl-alpha-D-muramoyl-L-alanyl-D-glutamyl-meso-2,6-diaminopimeloyl-D-alanyl-D-alanine + UMP [RHEA:28386]
Member: undecaprenyldiphospho-muramoylpentapeptide beta-N-acetylglucosaminyltransferase (EC 2.4.1.227). Genes: murG (Lade_0675, A0A0W0R4L4)
  di-trans,octa-cis-undecaprenyl diphospho-N-acetyl-alpha-D-muramoyl-L-alanyl-D-glutamyl-meso-2,6-diaminopimeloyl-D-alanyl-D-alanine + UDP-N-acetyl-alpha-D-glucosamine = di-trans,octa-cis-undecaprenyl diphospho-[N-acetyl-alpha-D-glucosaminyl-(1->4)]-N-acetyl-alpha-D-muramoyl-L-alanyl-D-glutamyl-meso-2,6-diaminopimeloyl-D-alanyl-D-alanine + UDP + H(+) [RHEA:31227]
Other members. Genes: Lade_1605 (A0A0W0R225), enhA_1 (Lade_0066, A0A0W0R2X7), murJ (Lade_0073, A0A0W0R2X8), enhA_2 (Lade_0304, A0A0W0R3P5), dacA (Lade_0534, A0A0W0R466), lssA (Lade_0541, A0A0W0R4A6), enhA_3 (Lade_0532, A0A0W0R4B1), enhA_4 (Lade_0578, A0A0W0R4C3), mrdA (Lade_0701, A0A0W0R4R3), ftsI (Lade_0763, A0A0W0R4Z0), enhA_5 (Lade_0829, A0A0W0R537), Lade_1308 (A0A0W0R6H7)
